LPS lipid A biosynthesis in Actibacterium atlanticum

Class: Bacterial outer membrane biogenesis. Proteins placed by automatic annotation (unreviewed entries).

Member: glucosamine-1-phosphate N-acetyltransferase (EC 2.3.1.157); UDP-N-acetylglucosamine diphosphorylase (EC 2.7.7.23). Genes: glmU (ATO10_00300, A0A058ZPK4)
  alpha-D-glucosamine 1-phosphate + acetyl-CoA = N-acetyl-alpha-D-glucosamine 1-phosphate + CoA + H(+) [RHEA:13725]
  N-acetyl-alpha-D-glucosamine 1-phosphate + UTP + H(+) = UDP-N-acetyl-alpha-D-glucosamine + diphosphate [RHEA:13509]
Member: UDP-3-O-(3-hydroxymyristoyl)glucosamine N-acyltransferase (EC 2.3.1.191). Genes: lpxD (ATO10_02200, A0A058ZPK8)
  a UDP-3-O-[(3R)-3-hydroxyacyl]-alpha-D-glucosamine + a (3R)-hydroxyacyl-[ACP] = a UDP-2-N,3-O-bis[(3R)-3-hydroxyacyl]-alpha-D-glucosamine + holo-[ACP] + H(+) [RHEA:53836]
Member: lipid-A-disaccharide synthase (EC 2.4.1.182). Genes: lpxB (ATO10_02340, A0A058ZQW5)
  a lipid X + a UDP-2-N,3-O-bis[(3R)-3-hydroxyacyl]-alpha-D-glucosamine = a lipid A disaccharide + UDP + H(+) [RHEA:67828]
